Organism: Rattus norvegicus (translated from human by orthology)

Regulation collected from pathway and interaction resources:
1. A6KPK3 activates [this gene product] [ACSN, HINT, Wang; PMID 15279786, 17018296, 17102137, 17116885, 17296725, 17303408, 17582221, 17660363, 18590585, 19793801, 7575488, 10846177, 22540012]
2. Dbf4 activates [this gene product] [ACSN, HINT, Wang; PMID 15279786, 17018296, 17102137, 17116885, 17296725, 17303408, 17582221, 17660363, 18590585, 19793801, 7575488, 10846177, 22540012]
3. Ccna1 (Cyclin-A1) acts on [this gene product] [ACSN, HPRD, Lit-BM-17, SPIKE; PMID 15279786, 17102137, 17116885, 17296725, 17303408, 17582221, 17660363, 18590585, 19793801, 7575488, 15232106, 16189514]
4. A6J4J4 acts on [this gene product] [SPIKE; PMID 17525332, 20068231]
5. Atr activates [this gene product] [SIGNOR, SPIKE; PMID 21070963, 20068231]
6. E2f3 activates [this gene product] [ACSN, SPIKE; PMID 11799067, 18319725]
7. E2f4 activates [this gene product] [ACSN, SPIKE; PMID 11799067, 18319725]
8. A0A8I6AMA1 activates [this gene product] [SPIKE; PMID 17826980]
9. Prkdc acts on [this gene product] [SPIKE; PMID 20068231]
10. A0A0G2JSI8 regulates transcription of [this gene product] [HTRIdb; PMID 20610535]
11. A0A8I6AMA1 induces transcription of [this gene product] [DoRothEA-A, HTRI, HTRIdb, TRRUST, DoRothEA confidence A; PMID 17826980]
12. E2f2 induces transcription of [this gene product] [ARACNe-GTEx, HOCOMOCO, TFactS, DoRothEA confidence A; PMID 10327050]
13. E2f3 induces transcription of [this gene product] [ARACNe-GTEx, JASPAR, TFactS, DoRothEA confidence A; PMID 10327050]
14. Notch1 (Neurogenic locus notch homolog protein 1) represses transcription of [this gene product] [TFactS; PMID 15976316]
15. Transcription factors without a cited paper, each regulates transcription of [this gene product]: E2f4 [PAZAR, RegNetwork, TRED, DoRothEA confidence A]
16. Binding partners, no direction known: A0A8I5Y509 [HINT, HPRD, IntAct, SPIKE, Wang; PMID 12694531, 16438930, 17296731, 23764002, 26496610, 34694004, 36608662, 12614612, 17145710]; A0A8I6A7T0 [HINT, HPRD, SPIKE; PMID 33961781, 16189514]; A0A8I6AEM5 [DIP, HINT, Wang; PMID 19805216]; A6IZS7 [BioGRID, HINT, HPRD, IntAct, Lit-BM-17; PMID 22140117, 12192004, 20202939, 21099365, 26496610, 18162579, 18184650]; A6JLZ2 [HINT, HPRD, IntAct, Lit-BM-17, SPIKE; PMID 26496610, 35271311, 11095689, 15232106, 16189514, 25416956, 26186194]; A6JSX9 [HPRD, SPIKE; PMID 16189514]; A6KLB2 [HPRD, SPIKE; PMID 16438930, 17145710]; A6KLF9 [HPRD, Lit-BM-17, SPIKE; PMID 15232106, 16189514]; Mcm2 [HINT, HPRD, IntAct, Lit-BM-17, SPIKE, Wang; PMID 12694531, 15236977, 16899510, 17296731, 22540012, 26167883, 26496610, 32453425, 33961781, 34694004, 34700328, 36608662, 37506699, 16189514, 20211142, 25416956, 10567526, 12207017]; Mcm3 [HINT, HPRD, IntAct, Lit-BM-17, SPIKE, Wang; PMID 26496610, 33961781, 12614612, 15232106, 16189514]; Mcm5 [HINT, Wang; PMID 36608662]; [this gene product] [HINT, HPRD, Lit-BM-17; PMID 11095689, 12694531, 15236977, 36608662, 16189514, 15232106]; Mcmbp [HINT, InnateDB, IntAct; PMID 17296731, 22540012, 24299456]; Mllt3 [HPRD, SPIKE; PMID 16189514]; Orc2 [HPRD, Wang; PMID 12614612]; Orc6 [HPRD, Lit-BM-17, SPIKE, Wang; PMID 15232106, 17145710]; Psma1 [HPRD, SPIKE; PMID 16189514, 16713569]; Ssrp1 [HINT, IntAct, SPIKE; PMID 16902406, 35271311]; Tmod4 [HPRD, SPIKE; PMID 16189514]; Ube3a [HINT, IntAct; PMID 29426014, 32545848, 21653829]

Target: Mcm6
Identifier: A9CMB8